Organism: Pyrenophora teres f. teres 0-1. Proteins placed by automatic annotation (unreviewed entries).

Other members. Genes: PTT_11744 (E3RS92)

Pathway: glycerol degradation via glycerol kinase pathway (polyol metabolism) in Pyrenophora teres f. teres 0-1.
